A KEGG organism pathway
Organism: Tatumella ptyseos (Prokaryotes > Bacteria > Enterobacteria > Tatumella)
Genes are placed on KEGG's reference pathway by orthology. The organism may not use every step.

## Reaction sequence 1
1. UDP-N-acetyl-alpha-D-glucosamine => UDP-3-O-(3-hydroxytetradecanoyl)-N-acetylglucosamine. (3R)-3-Hydroxytetradecanoyl-[acyl-carrier protein] + UDP-N-acetyl-alpha-D-glucosamine <=> Acyl-carrier protein + UDP-3-O-(3-hydroxytetradecanoyl)-N-acetylglucosamine (R04567, EC 2.3.1.129). Catalysed by UDP-N-acetylglucosamine acyltransferase: lpxA (NCTC11468_03015).
2. UDP-3-O-(3-hydroxytetradecanoyl)-N-acetylglucosamine => UDP-3-O-(3-hydroxytetradecanoyl)-D-glucosamine. UDP-3-O-(3-hydroxytetradecanoyl)-N-acetylglucosamine + H2O <=> UDP-3-O-(3-hydroxytetradecanoyl)-D-glucosamine + Acetate (R04587, EC 3.5.1.108). Catalysed by UDP-3-O-[3-hydroxymyristoyl] N-acetylglucosamine deacetylase: lpxC (NCTC11468_03085).
3. UDP-3-O-(3-hydroxytetradecanoyl)-D-glucosamine => UDP-2,3-bis(3-hydroxytetradecanoyl)glucosamine. UDP-3-O-(3-hydroxytetradecanoyl)-D-glucosamine + (3R)-3-Hydroxytetradecanoyl-[acyl-carrier protein] <=> UDP-2,3-bis(3-hydroxytetradecanoyl)glucosamine + Acyl-carrier protein (R04550, EC 2.3.1.191). Catalysed by UDP-3-O-[3-hydroxymyristoyl] glucosamine N-acyltransferase: lpxD (NCTC11468_03017).
4. UDP-2,3-bis(3-hydroxytetradecanoyl)glucosamine => Lipid X. UDP-2,3-bis(3-hydroxytetradecanoyl)glucosamine + H2O <=> UMP + Lipid X (R04549, EC 3.6.1.54). Catalysed by UDP-2,3-diacylglucosamine hydrolase: lpxH (NCTC11468_01120).
5. UDP-2,3-bis(3-hydroxytetradecanoyl)glucosamine + Lipid X => Lipid A disaccharide. UDP-2,3-bis(3-hydroxytetradecanoyl)glucosamine + Lipid X <=> UDP + Lipid A disaccharide (R04606, EC 2.4.1.182). Catalysed by lipid-A-disaccharide synthase: lpxB (NCTC11468_03014).
6. Lipid A disaccharide => 2,3,2'3'-Tetrakis(3-hydroxytetradecanoyl)-D-glucosaminyl-1,6-beta-D-glucosamine 1,4'-bisphosphate. ATP + Lipid A disaccharide <=> ADP + 2,3,2'3'-Tetrakis(3-hydroxytetradecanoyl)-D-glucosaminyl-1,6-beta-D-glucosamine 1,4'-bisphosphate (R04657, EC 2.7.1.130). Catalysed by tetraacyldisaccharide 4'-kinase: lpxK_2 (NCTC11468_01357).
7. 2,3,2'3'-Tetrakis(3-hydroxytetradecanoyl)-D-glucosaminyl-1,6-beta-D-glucosamine 1,4'-bisphosphate => 3-Deoxy-D-manno-octulosonyl-lipid IV(A). 2,3,2'3'-Tetrakis(3-hydroxytetradecanoyl)-D-glucosaminyl-1,6-beta-D-glucosamine 1,4'-bisphosphate + CMP-3-deoxy-D-manno-octulosonate <=> 3-Deoxy-D-manno-octulosonyl-lipid IV(A) + CMP (R04658, EC 2.4.99.12). Catalysed by 3-deoxy-D-manno-octulosonic-acid transferase: waaA_2 (NCTC11468_03730).
8. 3-Deoxy-D-manno-octulosonyl-lipid IV(A) => KDO2-lipid IVA. 3-Deoxy-D-manno-octulosonyl-lipid IV(A) + CMP-3-deoxy-D-manno-octulosonate <=> KDO2-lipid IVA + CMP (R05074, EC 2.4.99.13). Catalysed by 3-deoxy-D-manno-octulosonic-acid transferase: waaA_2.
9. KDO2-lipid IVA => Lauroyl-KDO2-lipid IV(A). Dodecanoyl-[acyl-carrier protein] + KDO2-lipid IVA <=> Lauroyl-KDO2-lipid IV(A) + Acyl-carrier protein (R05146, EC 2.3.1.241). Catalysed by Kdo2-lipid IVA lauroyltransferase/acyltransferase: htrB_1 (NCTC11468_00493), htrB_3 (NCTC11468_01483).
10. Lauroyl-KDO2-lipid IV(A) => KDO2-lipid A. Tetradecanoyl-[acp] + Lauroyl-KDO2-lipid IV(A) <=> KDO2-lipid A + Acyl-carrier protein (R05075, EC 2.3.1.243). Catalysed by lauroyl-Kdo2-lipid IVA myristoyltransferase: msbB (NCTC11468_02115).

## Further reactions
- Undecaprenyl phosphate alpha-L-Ara4N + 2,3,2'3'-Tetrakis(3-hydroxytetradecanoyl)-D-glucosaminyl-1,6-beta-D-glucosamine 1,4'-bisphosphate => Lipid IIA. Undecaprenyl phosphate alpha-L-Ara4N + 2,3,2'3'-Tetrakis(3-hydroxytetradecanoyl)-D-glucosaminyl-1,6-beta-D-glucosamine 1,4'-bisphosphate <=> Lipid IIA + di-trans,poly-cis-Undecaprenyl phosphate (R09773, EC 2.4.2.43). Catalysed by 4-amino-4-deoxy-L-arabinose transferase: arnT (NCTC11468_02695).
- Lipid IIA => Lipid IIB. Palmitoylphosphatidylcholine + Lipid IIA <=> 2-Acyl-sn-glycero-3-phosphocholine + Lipid IIB (R12206, EC 2.3.1.251). Catalysed by lipid IVA palmitoyltransferase: pagP (NCTC11468_01149).
- 2,3,2'3'-Tetrakis(3-hydroxytetradecanoyl)-D-glucosaminyl-1,6-beta-D-glucosamine 1,4'-bisphosphate => Lipid IVB. Palmitoylphosphatidylcholine + 2,3,2'3'-Tetrakis(3-hydroxytetradecanoyl)-D-glucosaminyl-1,6-beta-D-glucosamine 1,4'-bisphosphate <=> 2-Acyl-sn-glycero-3-phosphocholine + Lipid IVB (R12187, EC 2.3.1.251). Catalysed by lipid IVA palmitoyltransferase: pagP.
- Undecaprenyl phosphate alpha-L-Ara4N + Lipid IVB => Lipid IIB. Undecaprenyl phosphate alpha-L-Ara4N + Lipid IVB <=> Lipid IIB + di-trans,poly-cis-Undecaprenyl phosphate (R12207, EC 2.4.2.43). Catalysed by 4-amino-4-deoxy-L-arabinose transferase: arnT.
- Deacyl-lipid IVA => Deacyl-lipid IVB. Palmitoylphosphatidylcholine + Deacyl-lipid IVA <=> 2-Acyl-sn-glycero-3-phosphocholine + Deacyl-lipid IVB (R12200, EC 2.3.1.251). Catalysed by lipid IVA palmitoyltransferase: pagP.
- KDO2-lipid IVA => (9Z)-Hexadec-9-enoyl-KDO2-lipid IV(A). Hexadecenoyl-[acyl-carrier protein] + KDO2-lipid IVA <=> (9Z)-Hexadec-9-enoyl-KDO2-lipid IV(A) + Acyl-carrier protein (R10906, EC 2.3.1.242). Catalysed by KDO2-lipid IV(A) palmitoleoyltransferase: htrB_2 (NCTC11468_00494).
- (9Z)-Hexadec-9-enoyl-KDO2-lipid IV(A) => Palmitoleoyl-myristoyl-KDO2-lipid A. Tetradecanoyl-[acp] + (9Z)-Hexadec-9-enoyl-KDO2-lipid IV(A) <=> Palmitoleoyl-myristoyl-KDO2-lipid A + Acyl-carrier protein (R12197, EC 2.3.1.243). Catalysed by lauroyl-Kdo2-lipid IVA myristoyltransferase: msbB.
- Undecaprenyl phosphate alpha-L-Ara4N + KDO2-lipid A => alpha-Kdo-(2->4)-alpha-Kdo-(2->6)-[4-P-L-Ara4N]-lipid A. KDO2-lipid A + Undecaprenyl phosphate alpha-L-Ara4N <=> alpha-Kdo-(2->4)-alpha-Kdo-(2->6)-[4-P-L-Ara4N]-lipid A + di-trans,poly-cis-Undecaprenyl phosphate (R09781, EC 2.4.2.43). Catalysed by 4-amino-4-deoxy-L-arabinose transferase: arnT.
- KDO2-lipid A => KDO2-lipid A 1-diphosphate. di-trans,poly-cis-Undecaprenyl diphosphate + KDO2-lipid A <=> di-trans,poly-cis-Undecaprenyl phosphate + KDO2-lipid A 1-diphosphate (R11186, EC 2.7.4.29). Catalysed by Kdo2-lipid A phosphotransferase: yeiU_2 (NCTC11468_02449).
- KDO2-lipid A => PEtN-KDO2-lipid A. Phosphatidylethanolamine + KDO2-lipid A <=> 1,2-Diacyl-sn-glycerol + PEtN-KDO2-lipid A (R11204, EC 2.7.8.42). Catalysed by KDO II ethanolaminephosphotransferase: eptB (NCTC11468_03553).
- KDO2-lipid A => C16-KDO2-lipid A. Palmitoylphosphatidylcholine + KDO2-lipid A <=> 2-Acyl-sn-glycero-3-phosphocholine + C16-KDO2-lipid A (R12211, EC 2.3.1.251). Catalysed by lipid IVA palmitoyltransferase: pagP.
- Octadecanoyl-[acyl-carrier protein] + H. pylori KDO2-lipid IVA <=> Stearoyl-KDO2-lipid IVA + Acyl-carrier protein (R12193, EC 2.3.1.-). Catalysed by Kdo2-lipid IVA lauroyltransferase/acyltransferase: htrB_1, htrB_3.
- 3-Deoxy-D-manno-octulosonyl-lipid IV(A) + CMP-3-deoxy-D-manno-octulosonate <=> Di[3-deoxy-D-manno-octulosonyl]-lipid IV(A) + CMP (R06285, EC 2.4.99.13). Catalysed by 3-deoxy-D-manno-octulosonic-acid transferase: waaA_2.

## Other genes on the map
- rfaC (NCTC11468_03718): Lipopolysaccharide heptosyltransferase 1 [K02841; EC 2.4.99.23]
- rfaF (NCTC11468_03717): ADP-heptose--LPS heptosyltransferase 2 [K02843; EC 2.4.99.24]
- rfaQ_2 (NCTC11468_03727): Lipopolysaccharide core heptosyltransferase rfaQ [K02849; EC 2.4.99.25]
- rfaG (NCTC11468_03728): Lipopolysaccharide core biosynthesis protein rfaG [K02844; EC 2.4.1.-]

This pathway is Lipopolysaccharide biosynthesis - Tatumella ptyseos.
KEGG pathway tpty00540
Class: Metabolism > Glycan biosynthesis and metabolism

## Modules complete in this genome
- KDO2-lipid A biosynthesis, Raetz pathway, LpxL-LpxM type (M00060)
